Organism: Rhodocyclus tenuis. Proteins placed by automatic annotation (unreviewed entries).

Sub-pathway: menaquinol from 1,4-dihydroxy-2-naphthoate
Step 1 of 2: 1,4-dihydroxy-2-naphthoate polyprenyltransferase (EC 2.5.1.74). Genes: menA (GGD90_002150, A0A840G7A6)
  an all-trans-polyprenyl diphosphate + 1,4-dihydroxy-2-naphthoate + H(+) = a 2-demethylmenaquinol + CO2 + diphosphate [RHEA:26478]
Step 2 of 2: demethylmenaquinone methyltransferase (EC 2.1.1.163); 2-methoxy-6-polyprenyl-1,4-benzoquinol methylase (EC 2.1.1.201). Genes: ubiE (GGD90_003340, A0A840GE70)
  a 2-demethylmenaquinol + S-adenosyl-L-methionine = a menaquinol + S-adenosyl-L-homocysteine + H(+) [RHEA:42640]
  a 2-methoxy-6-(all-trans-polyprenyl)benzene-1,4-diol + S-adenosyl-L-methionine = a 5-methoxy-2-methyl-3-(all-trans-polyprenyl)benzene-1,4-diol + S-adenosyl-L-homocysteine + H(+) [RHEA:28286]

Not placed at a step:
Member: o-succinylbenzoate synthase (EC 4.2.1.113). Genes: menC (GGD90_003401, A0A840GLG4)
  (1R,6R)-6-hydroxy-2-succinyl-cyclohexa-2,4-diene-1-carboxylate = 2-succinylbenzoate + H2O [RHEA:10196]
Member: 2-succinyl-5-enolpyruvyl-6-hydroxy-3-cyclohexene-1-carboxylic-acid synthase (EC 2.2.1.9). Genes: menD (GGD90_003398, A0A840GAW8)
  isochorismate + 2-oxoglutarate + H(+) = 5-enolpyruvoyl-6-hydroxy-2-succinyl-cyclohex-3-ene-1-carboxylate + CO2 [RHEA:25593]
Member: 1,4-dihydroxy-2-naphthoyl-CoA synthase (EC 4.1.3.36). Genes: menB (GGD90_003402, A0A840GDS3)
  2-succinylbenzoyl-CoA + H(+) = 1,4-dihydroxy-2-naphthoyl-CoA + H2O [RHEA:26562]

Pathway: menaquinone biosynthesis (quinol/quinone metabolism) in Rhodocyclus tenuis.
